One subsystem of EMBL GEMs Streptomyces olivaceus NRRL B 3009, a genome-scale metabolic model of Streptomyces olivaceus NRRL B 3009: 3 reactions and 2 genes.
The model file names no subsystems; reactions are grouped by the subsystem or pathway that their identifiers have in BiGG, VMH, KEGG or MetaCyc, so a group may be only a fragment of its pathway.

- Acetyl-CoA + 23 H+ + 8 Malonyl-CoA + 16 NADPH => 8 CO2 + 9 CoA + 7 H2O + 16 NADP+ + Octadecanoate (n-C18:0) in the cytosol. B-ketoacyl synthetase (octadecanoate) (EC 2.3.1.41), encoded by FYC74_RS26285 [WP_031033717_1] and WP_031045852.1.
- Acetyl-CoA + 22 H+ + 8 Malonyl-CoA + 15 NADPH => 8 CO2 + 9 CoA + 7 H2O + 15 NADP+ + Octadecenoate (n-C18:1) in the cytosol. B-ketoacyl synthetase (n-C18:1), encoded by FYC74_RS26285 [WP_031033717_1] and WP_031045852.1.
- Acetyl-CoA + 19 H+ + 7 Malonyl-CoA + 13 NADPH => 7 CO2 + 8 CoA + 6 H2O + Hexadecenoate (n-C16:1) + 13 NADP+ in the cytosol. B-ketoacyl synthetase (n-C16:1), encoded by FYC74_RS26285 [WP_031033717_1] and WP_031045852.1.

Subsystem: Fatty acid synthesis